Pyridoxine 5'-phosphate biosynthesis in Streptomyces roseus

Class: Cofactor biosynthesis. Proteins placed by automatic annotation (unreviewed entries).

Sub-pathway: pyridoxine 5'-phosphate from D-erythrose 4-phosphate
Step 3 of 5: phosphoserine transaminase (EC 2.6.1.52). Genes: serC (ACS04_07920, A0A0J6XQU2)
  4-(phosphooxy)-L-threonine + 2-oxoglutarate = (R)-3-hydroxy-2-oxo-4-phosphooxybutanoate + L-glutamate [RHEA:16573]
  O-phospho-L-serine + 2-oxoglutarate = 3-phosphooxypyruvate + L-glutamate [RHEA:14329]
